Clusters of the STRING functional association network
Organism: Coffea canephora
Each line gives the genes, then the name.

A0A068U043, A0A068U304, A0A068UNF8, A0A068V4W8, A0A068VEL2 -> Extrinsic component of endoplasmic reticulum membrane, and L-ascorbic acid binding
A0A068TTR2, A0A068TVP2, A0A068TVS6, A0A068UMY8, A0A068V1Y7, A0A068VLE4 -> Chalcone isomerase activity, and Chalcone and stilbene synthases, N-terminal domain
A0A068TPE3, A0A068TWD6, A0A068TZ72, A0A068U310, A0A068U5Q5, A0A068UDR6, A0A068UHZ2, A0A068ULH2, A0A068UM96, A0A068V3S0, A0A068V3S3, A0A068V415, A0A068V603, A0A068V6E0, A0A068VAE3, A0A068VFX3, A0A068VH35 -> Mixed, incl. Sesquiterpenoid catabolic process, and Anthocyanidin reductase activity
A0A068U310, A0A068U5Q5, A0A068UM96, A0A068VAE3, A0A068VH35 -> Anthocyanidin reductase activity, and Anthocyanin biosynthesis
A0A068TZ72, A0A068UHZ2, A0A068ULH2, A0A068V3S0, A0A068V6E0 -> (+)-Abscisic acid 8-hydroxylase activity
A0A068TPP3, A0A068TRB7, A0A068TRY9, A0A068TSE7, A0A068TSS8, A0A068TTP6, A0A068TTW3, A0A068TTZ7, A0A068TUB5, A0A068TV65, A0A068TWM4, A0A068TWR7, A0A068TXG4, A0A068U2W5, A0A068U4I9, A0A068U6Y4, A0A068U9T4, A0A068UAN4, A0A068UFW3, A0A068UKJ9, A0A068UKQ2, A0A068UP14, A0A068URR4, A0A068UWM4, A0A068UXA3, A0A068UZI4, A0A068UZQ0, A0A068V1F0, A0A068V3Y0, A0A068VB69, A0A068VIH0, A0A068VNE2, A0A068VNK3 -> Cutin, suberine and wax biosynthesis, and Sporopollenin biosynthetic process
A0A068TPP3, A0A068TRB7, A0A068TSE7, A0A068TSS8, A0A068TTP6, A0A068TTW3, A0A068TV65, A0A068TWM4, A0A068TWR7, A0A068TXG4, A0A068U2W5, A0A068U4I9, A0A068U9T4, A0A068UKJ9, A0A068UKQ2, A0A068UP14, A0A068URR4, A0A068UWM4, A0A068UXA3, A0A068VB69, A0A068VNE2 -> Cutin, suberine and wax biosynthesis
A0A068TRB7, A0A068TSS8, A0A068TTP6, A0A068TTW3, A0A068TV65, A0A068TWM4, A0A068TWR7, A0A068TXG4, A0A068U4I9, A0A068U9T4, A0A068UKJ9, A0A068UKQ2, A0A068URR4, A0A068UWM4, A0A068VB69, A0A068VNE2 -> Mixed, incl. Sporopollenin biosynthetic process, and Alkane 1-monooxygenase activity
A0A068TRB7, A0A068TTW3, A0A068TV65, A0A068TWM4, A0A068U4I9, A0A068U9T4, A0A068UKQ2, A0A068URR4, A0A068VB69, A0A068VNE2 -> Mixed, incl. Sporopollenin biosynthetic process, and Alkane 1-monooxygenase activity
A0A068TRB7, A0A068TTW3, A0A068TV65, A0A068U9T4, A0A068UKQ2 -> Alkane 1-monooxygenase activity, and Glucose-methanol-choline oxidoreductase
A0A068TUB5, A0A068UFW3, A0A068UZI4, A0A068UZQ0, A0A068V1F0, A0A068V3Y0 -> Sporopollenin biosynthetic process, and Integrin alpha, N-terminal
A0A068TNY0, A0A068U8H8, A0A068UF95, A0A068UT67, A0A068V1U0 -> Mixed, incl. Cycloeucalenol cycloisomerase, and Sterol methyltransferase C-terminal
A0A068TNE3, A0A068TNH3, A0A068TRG2, A0A068TRJ9, A0A068TYZ7, A0A068TZA5, A0A068U3W3, A0A068U827, A0A068UH37, A0A068UJF6, A0A068UYY3, A0A068V1K8, A0A068V334, A0A068VED9, A0A068VGF4, A0A068VH03, A0A068VHK1, A0A068VHL3, A0A068VHY2, A0A068VKI3, A0A068VKY0, A0A068VN00, A0A068VNL5 -> Mixed, incl. GDSL lipase/esterase-like, plant, and Phagocytic vesicle
A0A068TNE3, A0A068TYZ7, A0A068U3W3, A0A068U827, A0A068UJF6, A0A068VED9, A0A068VGF4, A0A068VH03, A0A068VHK1, A0A068VHL3, A0A068VHY2, A0A068VKI3, A0A068VKY0, A0A068VN00, A0A068VNL5 -> Mostly uncharacterized, incl. Phagocytic vesicle, and Zinc knuckle CX2CX4HX4C
A0A068TNE3, A0A068TYZ7, A0A068U3W3, A0A068UJF6, A0A068VHY2, A0A068VKI3, A0A068VN00, A0A068VNL5 -> Mixed, incl. Phagocytic vesicle, and NAD(P)H-binding
A0A068TNH3, A0A068TRG2, A0A068TRJ9, A0A068UH37, A0A068UYY3 -> GDSL lipase/esterase-like, plant
A0A068TYY7, A0A068UHX0, A0A068UP02, A0A068UP20, A0A068UXD8, A0A068UYV6, A0A068V3N9, A0A068V588, A0A068VDG0, A0A068VHY3 -> Mixed, incl. Cytochrome P450, B-class, and Diterpenoid biosynthesis
A0A068TYY7, A0A068UHX0, A0A068UXD8, A0A068UYV6, A0A068V3N9 -> Mixed, incl. Diterpenoid biosynthesis, and GDSL lipase/esterase-like, plant
A0A068UP02, A0A068UP20, A0A068V588, A0A068VDG0, A0A068VHY3 -> Cytochrome P450, B-class, and Diterpenoid biosynthesis
A0A068TMB4, A0A068TQU3, A0A068TT42, A0A068TU67, A0A068TUD9, A0A068TUP2, A0A068TVC8, A0A068TW50, A0A068TWM9, A0A068U005, A0A068U1Z3, A0A068U237, A0A068U2S6, A0A068U394, A0A068U7X6, A0A068U9Z6, A0A068UEL8, A0A068UF19, A0A068UF78, A0A068UFS4, A0A068UFT4, A0A068UHP2, A0A068UJJ0, A0A068UTC5, A0A068UYG4, A0A068V0Y1, A0A068V1T9, A0A068V261, A0A068V2E4, A0A068V652, A0A068V7V2, A0A068VB84, A0A068VBU2, A0A068VFF0, A0A068VGB5, A0A068VIM4, A0A068VJ03, A0A068VMZ0, A0A068VNI6, A0A068VR50 -> Sulfur metabolism, and Alternative NADH dehydrogenase
A0A068TMB4, A0A068TQU3, A0A068TT42, A0A068TUD9, A0A068TUP2, A0A068TVC8, A0A068TW50, A0A068TWM9, A0A068U005, A0A068U237, A0A068U2S6, A0A068U394, A0A068U7X6, A0A068U9Z6, A0A068UEL8, A0A068UF19, A0A068UF78, A0A068UFS4, A0A068UHP2, A0A068UJJ0, A0A068UTC5, A0A068UYG4, A0A068V0Y1, A0A068V1T9, A0A068V2E4, A0A068V652, A0A068V7V2, A0A068VB84, A0A068VBU2, A0A068VGB5, A0A068VIM4, A0A068VJ03, A0A068VMZ0, A0A068VNI6, A0A068VR50 -> Sulfur metabolism, and Flavoprotein pyridine nucleotide cytochrome reductase
A0A068TMB4, A0A068TQU3, A0A068TT42, A0A068TUP2, A0A068TW50, A0A068TWM9, A0A068U005, A0A068U237, A0A068U2S6, A0A068U394, A0A068U7X6, A0A068U9Z6, A0A068UEL8, A0A068UF19, A0A068UFS4, A0A068UHP2, A0A068UJJ0, A0A068UTC5, A0A068UYG4, A0A068V0Y1, A0A068V1T9, A0A068V652, A0A068V7V2, A0A068VB84, A0A068VBU2, A0A068VGB5, A0A068VJ03, A0A068VMZ0, A0A068VNI6, A0A068VR50 -> Sulfur metabolism, and Flavoprotein pyridine nucleotide cytochrome reductase
A0A068TT42, A0A068TWM9, A0A068U237, A0A068U2S6, A0A068U394, A0A068U7X6, A0A068U9Z6, A0A068UEL8, A0A068UF19, A0A068UFS4, A0A068UTC5, A0A068UYG4, A0A068V0Y1, A0A068V1T9, A0A068V7V2, A0A068VB84, A0A068VBU2, A0A068VGB5, A0A068VJ03, A0A068VMZ0, A0A068VNI6, A0A068VR50 -> Sulfur metabolism, and Flavoprotein pyridine nucleotide cytochrome reductase
A0A068TT42, A0A068TWM9, A0A068U2S6, A0A068U394, A0A068U7X6, A0A068U9Z6, A0A068UEL8, A0A068UF19, A0A068UFS4, A0A068UYG4, A0A068V0Y1, A0A068V1T9, A0A068V7V2, A0A068VB84, A0A068VBU2, A0A068VGB5 -> Mixed, incl. Hydrogen sulfide metabolic process, and Molybdopterin cofactor binding
A0A068U7X6, A0A068UEL8, A0A068UYG4, A0A068VBU2, A0A068VGB5 -> Nitrate reductase NADH dependent, and Phosphoadenosine phosphosulphate reductase
A0A068TT42, A0A068U2S6, A0A068UF19, A0A068UFS4, A0A068V0Y1, A0A068V1T9, A0A068VB84 -> Adenylylsulfate kinase activity, and Nitrite/sulphite reductase 4Fe-4S domain
A0A068TNL4, A0A068TU05, A0A068TZV8, A0A068U4J8, A0A068U7R5, A0A068U9F0, A0A068UCM7, A0A068UDC1, A0A068UJW0, A0A068UKP9, A0A068UMK1, A0A068UMP6, A0A068UP07, A0A068UUD7, A0A068UUR4, A0A068V1J5, A0A068V4V1, A0A068V570, A0A068V5A8, A0A068V5L7, A0A068V706, A0A068V7H1, A0A068VBJ9, A0A068VDJ1, A0A068VH77, A0A068VHH9, A0A068VJN4, A0A068VK61 -> Mixed, incl. Peptidase M1, alanine aminopeptidase/leukotriene A4 hydrolase, and Cysteine biosynthetic process from serine
A0A068TNL4, A0A068TZV8, A0A068U4J8, A0A068UCM7, A0A068UJW0, A0A068UKP9, A0A068UMK1, A0A068UMP6, A0A068UP07, A0A068UUD7, A0A068UUR4, A0A068V1J5, A0A068V4V1, A0A068V5A8, A0A068V5L7, A0A068V706, A0A068VBJ9, A0A068VDJ1, A0A068VH77, A0A068VHH9, A0A068VJN4, A0A068VK61 -> Mixed, incl. Peptidase M1, alanyl aminopeptidase, and Cysteine biosynthetic process from serine
A0A068UKP9, A0A068UMK1, A0A068UMP6, A0A068UP07, A0A068UUD7, A0A068UUR4, A0A068V4V1, A0A068V5A8, A0A068V5L7, A0A068V706, A0A068VBJ9, A0A068VDJ1, A0A068VH77, A0A068VJN4, A0A068VK61 -> Mixed, incl. Peptidase M1, alanyl aminopeptidase, and Glutathione biosynthetic process
A0A068UKP9, A0A068UMK1, A0A068UMP6, A0A068UP07, A0A068V4V1, A0A068V706, A0A068VBJ9, A0A068VDJ1, A0A068VH77, A0A068VK61 -> Mixed, incl. Glutathione biosynthetic process, and Peptidase M17, leucine aminopeptidase
A0A068UKP9, A0A068UMP6, A0A068UP07, A0A068V4V1, A0A068VK61 -> Mixed, incl. Cysteine catabolic process, and Cystathionine gamma-lyase activity
A0A068TNL4, A0A068TZV8, A0A068U4J8, A0A068UCM7, A0A068UJW0, A0A068V1J5 -> Serine O-acetyltransferase, and L-phosphoserine phosphatase activity
A0A068TL17, A0A068V2T3, A0A068V3W5, A0A068V680, A0A068VKS7, A0A068VPM2 -> Brassinosteroid homeostasis, and GDSL-like Lipase/Acylhydrolase
A0A068TY91, A0A068UQZ4, A0A068UTM7, A0A068VKV6, A0A068VL68 -> O-malonyltransferase activity, and Flavonoid biosynthesis
A0A068U5I8, A0A068U5J2, A0A068U5Q7, A0A068U6L2, A0A068VGZ6 -> Carbohydrate kinase PfkB
A0A068UFN2, A0A068UV21, A0A068V6L3, A0A068V6Y8, A0A068VJ90 -> Mixed, incl. E3 ubiquitin-protein ligase BOI-like, and Cytochrome P450, E-class, group IV
A0A068TN09, A0A068TW32, A0A068U010, A0A068U2Q2, A0A068U7R3, A0A068U842, A0A068U847, A0A068UE34, A0A068ULG7, A0A068UXE7, A0A068UYA1, A0A068UYA7, A0A068UYV0, A0A068V2N5, A0A068VGH8 -> Mixed, incl. Cytochrome b561 and DOMON domain-containing protein, and Short-chain carboxylesterase activity
A0A068U2Q2, A0A068U7R3, A0A068U842, A0A068UXE7, A0A068VGH8 -> Mixed, incl. Cytochrome b561 and DOMON domain-containing protein, and Alpha-Amylase Inhibitors (AAI), Lipid Transfer (LT) and Seed Storage (SS) Protein
A0A068TW32, A0A068U010, A0A068UE34, A0A068ULG7, A0A068UYA1, A0A068UYV0 -> Mixed, incl. Laccase, third cupredoxin domain, and Berberine/berberine-like
A0A068TKV0, A0A068TLR5, A0A068TPM6, A0A068TRL1, A0A068TTM2, A0A068U0U9, A0A068U292, A0A068U543, A0A068U8K0, A0A068UDT2, A0A068UEP1, A0A068UH22, A0A068UHN6, A0A068ULT9, A0A068UPB6, A0A068UQQ4, A0A068UZR5, A0A068V3H9, A0A068V6J9, A0A068V9U8, A0A068VDS7, A0A068VKV5, A0A068VRA1 -> Mixed, incl. Gamma interferon inducible lysosomal thiol reductase GILT, and Armadillo
